DUMP biosynthesis in Candidatus Hakubella thermalkaliphila

Class: Pyrimidine metabolism. Proteins placed by automatic annotation (unreviewed entries).

Sub-pathway: dUMP from dCTP (dUTP route)
Step 2 of 2: dUTP diphosphatase (EC 3.6.1.23). Genes: dut (HKBW3S03_01291, A0A6V8QIS1)
  dUTP + H2O = dUMP + diphosphate + H(+) [RHEA:10248]

Not placed at a step:
Other members. Genes: dut (HKBW3S33_01232, A0A6V8P5C5)
